# Bacterial secretion system - Candidatus Mycobacterium wuenschmannii
KEGG pathway mwu03070
Organism: Candidatus Mycobacterium wuenschmannii (Prokaryotes > Bacteria > Actinomycetota > Mycobacterium)
Derived from the reference map by orthology, which does not show that the pathway is active here.
Class: Environmental Information Processing > Membrane transport

[Genes]
  secD (PT015_03240): protein translocase subunit SecD [K03072]
  secF (PT015_03245): protein translocase subunit SecF [K03074]
  secE (PT015_22090): preprotein translocase subunit SecE [K03073]
  secG (PT015_03890): preprotein translocase subunit SecG [K03075]
  secY (PT015_22590): preprotein translocase subunit SecY [K03076]
  yajC (PT015_03235): preprotein translocase subunit YajC [K03210]
  yidC (PT015_17490): membrane protein insertase YidC [K03217]
  secA2 (PT015_05640): accessory Sec system translocase SecA2 [K03070; EC 7.4.2.8]
  secA (PT015_23945): preprotein translocase subunit SecA [K03070; EC 7.4.2.8]
  ftsY (PT015_01695): signal recognition particle-docking protein FtsY [K03110]
  ffh (PT015_01720): signal recognition particle protein [K03106; EC 3.6.5.4]
  tatA (PT015_06650): Sec-independent protein translocase subunit TatA [K03116]
  tatB (PT015_10955): Sec-independent protein translocase protein TatB [K03117]
  tatC (PT015_06645): twin-arginine translocase subunit TatC [K03118]
